Organism: Olea europaea
Source: MapMan bin assignment (PLAZA 5.0)

Genes assigned to this bin (2):
- Oeu020677.1
- Oeu046110.1

MapMan bin: Protein biosynthesis > organelle machinery > plastidial ribosome > plastidial ribosome-associated proteins > ribosome biogenesis factor (RBF1)
Identifier: 17.7.2.3.6
Parent bin: Protein biosynthesis > organelle machinery > plastidial ribosome > plastidial ribosome-associated proteins
